Tyrosine metabolism - Oenanthe melanoleuca (Eastern black-eared wheatear)
KEGG pathway oma00350
Organism: Oenanthe melanoleuca (Eastern black-eared wheatear) (Eukaryotes > Animals > Birds > Passeriformes)
The steps and any description are KEGG's general ones. This genome's genes are matched to them by orthology.
Class: Metabolism > Amino acid metabolism

Tyrosine degradation, tyrosine => homogentisate (module M00044, complete in this genome):
(1) L-Tyrosine => 3-(4-Hydroxyphenyl)pyruvate. L-Tyrosine + 2-Oxoglutarate <=> 3-(4-Hydroxyphenyl)pyruvate + L-Glutamate (R00734, EC 2.6.1.1, 2.6.1.5). Catalysed by tyrosine aminotransferase: TAT (130257900); aspartate aminotransferase, cytoplasmic: GOT1 (130254955); aspartate aminotransferase, mitochondrial: GOT2 (130257631). Alternatively: L-Tyrosine + H2O + Oxygen <=> 3-(4-Hydroxyphenyl)pyruvate + Ammonia + Hydrogen peroxide (R00729, EC 1.4.3.2). Catalysed by L-amino-acid oxidase: IL4I1 (130263312).
(2) 3-(4-Hydroxyphenyl)pyruvate => Homogentisate. 3-(4-Hydroxyphenyl)pyruvate + Oxygen <=> Homogentisate + CO2 (R02521, EC 1.13.11.27). Catalysed by 4-hydroxyphenylpyruvate dioxygenase: HPD (130259860).
(3) Homogentisate => 4-Maleylacetoacetate. Homogentisate + Oxygen <=> 4-Maleylacetoacetate (R02519, EC 1.13.11.5). Catalysed by homogentisate 1,2-dioxygenase: HGD (130254687).
(4) 4-Maleylacetoacetate <=> 4-Fumarylacetoacetate (R03181, EC 5.2.1.2). Catalysed by maleylacetoacetate isomerase: GSTZ1 (130253931).
(5) 4-Fumarylacetoacetate => Acetoacetate + Fumarate. Acetoacetate + Fumarate <=> 4-Fumarylacetoacetate + H2O (R01364, EC 3.7.1.2). Catalysed by fumarylacetoacetase: FAH (130257377).

Catecholamine biosynthesis, tyrosine => dopamine => noradrenaline => adrenaline (module M00042, complete in this genome):
(1) L-Tyrosine => 3,4-Dihydroxy-L-phenylalanine. L-Tyrosine + Oxygen <=> 3,4-Dihydroxy-L-phenylalanine + H2O (R00731, EC 1.14.18.1). Catalysed by tyrosinase: TYR (130255126). Alternatively: Tetrahydrobiopterin + L-Tyrosine + Oxygen <=> 3,4-Dihydroxy-L-phenylalanine + Dihydrobiopterin + H2O (R01815, EC 1.14.16.2). Catalysed by tyrosine 3-monooxygenase: TH (130253803), 130248316.
(2) 3,4-Dihydroxy-L-phenylalanine => Dopamine. 3,4-Dihydroxy-L-phenylalanine <=> Dopamine + CO2 (R02080, EC 4.1.1.28). Catalysed by aromatic-L-amino-acid/L-tryptophan decarboxylase: DDC (130249707).
(3) Dopamine => L-Noradrenaline. Dopamine + 2 Ascorbate + Oxygen <=> L-Noradrenaline + 2 Monodehydroascorbate + H2O (R02535, EC 1.14.17.1). Catalysed by dopamine beta-monooxygenase: DBH (130260260).
(4) L-Noradrenaline => L-Adrenaline. S-Adenosyl-L-methionine + L-Noradrenaline <=> S-Adenosyl-L-homocysteine + L-Adrenaline (R02533, EC 2.1.1.28). Catalysed by phenylethanolamine N-methyltransferase: PNMT (130264176).

Thyroid hormone biosynthesis, tyrosine => triiodothyronine/thyroxine (module M00043, complete in this genome):
(1) L-Tyrosine => 3-Iodo-L-tyrosine. Hydroiodic acid + 3-Iodo-L-tyrosine <=> Iodine + L-Tyrosine (R03539, EC 1.11.1.8). Catalysed by thyroid peroxidase: TPO (130250535).
(2) 3-Iodo-L-tyrosine => 3,5-Diiodo-L-tyrosine. Hydroiodic acid + 3,5-Diiodo-L-tyrosine <=> 3-Iodo-L-tyrosine + Iodine (R03973, EC 1.11.1.8). Catalysed by thyroid peroxidase: TPO.
(3) 3,5-Diiodo-L-tyrosine => Triiodothyronine. 3-Iodo-L-tyrosine + 3,5-Diiodo-L-tyrosine + Hydrogen peroxide <=> Triiodothyronine + Dehydroalanine + 2 H2O (R03953, EC 1.11.1.8). Catalysed by thyroid peroxidase: TPO.
(4) From the product of step 2: 3,5-Diiodo-L-tyrosine => Thyroxine. 2 3,5-Diiodo-L-tyrosine + Hydrogen peroxide <=> Thyroxine + Dehydroalanine + 2 H2O (R03208, EC 1.11.1.8). Catalysed by thyroid peroxidase: TPO.

Further reactions:
* 3,4-Dihydroxyphenylacetaldehyde => 3,4-Dihydroxyphenylacetate. 3,4-Dihydroxyphenylacetaldehyde + NAD+ + H2O <=> 3,4-Dihydroxyphenylacetate + NADH + H+ (R03300, EC 1.2.1.5). Catalysed by aldehyde dehydrogenase (NAD(P)+): 130254514, 130254515.
* 3,4-Dihydroxyphenylacetate => Homovanillate. S-Adenosyl-L-methionine + 3,4-Dihydroxyphenylacetate <=> S-Adenosyl-L-homocysteine + Homovanillate (R03304, EC 2.1.1.6). Catalysed by catechol O-methyltransferase: COMT (130259583), TOMT (130249463).
* 3,4-Dihydroxyphenylacetaldehyde => 3,4-Dihydroxyphenylacetate. 3,4-Dihydroxyphenylacetaldehyde + NADP+ + H2O <=> 3,4-Dihydroxyphenylacetate + NADPH + H+ (R03302, EC 1.2.1.5). Catalysed by aldehyde dehydrogenase (NAD(P)+): 130254514, 130254515.
* L-Dopachrome <=> 5,6-Dihydroxyindole-2-carboxylate (R03673, EC 5.3.3.12). Catalysed by dopachrome tautomerase: DCT (130250974).
* 5,6-Dihydroxyindole-2-carboxylate => 5,6-Indolequinone-2-carboxylic acid. 2 5,6-Dihydroxyindole-2-carboxylate + Oxygen <=> 2 5,6-Indolequinone-2-carboxylic acid + 2 H2O (R08965, EC 1.14.18.-). Catalysed by tyrosinase-related protein 1: TYRP1 (130265047).
* 5,6-Dihydroxyindole => Indole-5,6-quinone. 2 5,6-Dihydroxyindole + Oxygen <=> 2 Indole-5,6-quinone + 2 H2O (R04884, EC 1.14.18.1). Catalysed by tyrosinase: TYR.
* L-Tyrosine => Tyramine. L-Tyrosine <=> Tyramine + CO2 (R00736, EC 4.1.1.28). Catalysed by aromatic-L-amino-acid/L-tryptophan decarboxylase: DDC.
* Tyramine => 4-Hydroxyphenylacetaldehyde. Tyramine + H2O + Oxygen <=> 4-Hydroxyphenylacetaldehyde + Ammonia + Hydrogen peroxide (R02382, EC 1.4.3.21, 1.4.3.4). Catalysed by monoamine oxidase: 130250547, 130260120; primary-amine oxidase: AOC3 (130264079), 130264080, 130264087.
* 4-Hydroxyphenylacetaldehyde <=> 4-Hydroxyphenylacetate. 4-Hydroxyphenylacetaldehyde + NAD+ + H2O <=> 4-Hydroxyphenylacetate + NADH + H+ (R02695, EC 1.2.1.5). Catalysed by aldehyde dehydrogenase (NAD(P)+): 130254514, 130254515.
* 3-Fumarylpyruvate => Pyruvate + Fumarate. 3-Fumarylpyruvate + H2O <=> Fumarate + Pyruvate (R01085, EC 3.7.1.5). Catalysed by acylpyruvate hydrolase: FAHD1 (130259009).
* Gentisate aldehyde => 2,5-Dihydroxybenzoate. 2,5-Dihydroxybenzoate + Hydrogen peroxide <=> Gentisate aldehyde + Oxygen + H2O (R02657, EC 1.2.3.1). Catalysed by aldehyde oxidase: AOX1 (130255249).
* 4-Hydroxyphenylacetaldehyde <=> 4-Hydroxyphenylacetate. 4-Hydroxyphenylacetaldehyde + NADP+ + H2O <=> 4-Hydroxyphenylacetate + NADPH + H+ (R02697, EC 1.2.1.5). Catalysed by aldehyde dehydrogenase (NAD(P)+): 130254514, 130254515.
* L-Tyrosine => Dopaquinone. 3,4-Dihydroxy-L-phenylalanine + L-Tyrosine + Oxygen <=> Dopaquinone + 3,4-Dihydroxy-L-phenylalanine + H2O (R02078, EC 1.14.18.1). Catalysed by tyrosinase: TYR.
* 3-(4-Hydroxyphenyl)pyruvate <=> 2-Hydroxy-3-(4-hydroxyphenyl)propenoate (R03342, EC 5.3.2.1). Catalysed by phenylpyruvate tautomerase: MIF (130259841).
* Dopamine => 3,4-Dihydroxyphenylacetaldehyde. Dopamine + H2O + Oxygen <=> 3,4-Dihydroxyphenylacetaldehyde + Ammonia + Hydrogen peroxide (R04300, EC 1.4.3.21, 1.4.3.4). Catalysed by monoamine oxidase: 130250547, 130260120; primary-amine oxidase: AOC3, 130264080, 130264087.
* Dopamine => 3-Methoxytyramine. S-Adenosyl-L-methionine + Dopamine <=> S-Adenosyl-L-homocysteine + 3-Methoxytyramine (R04301, EC 2.1.1.6). Catalysed by catechol O-methyltransferase: COMT, TOMT.
* 3-Methoxytyramine => 3-Methoxy-4-hydroxyphenylacetaldehyde. 3-Methoxytyramine + H2O + Oxygen <=> 3-Methoxy-4-hydroxyphenylacetaldehyde + Hydrogen peroxide + Ammonia (R04890, EC 1.4.3.4). Catalysed by monoamine oxidase: 130250547, 130260120.
* 3-Methoxy-4-hydroxyphenylacetaldehyde => Homovanillate. 3-Methoxy-4-hydroxyphenylacetaldehyde + NAD+ + H2O <=> Homovanillate + NADH + H+ (R04888, EC 1.2.1.5). Catalysed by aldehyde dehydrogenase (NAD(P)+): 130254514, 130254515.
* 3-Methoxy-4-hydroxyphenylacetaldehyde => Homovanillate. 3-Methoxy-4-hydroxyphenylacetaldehyde + NADP+ + H2O <=> Homovanillate + NADPH + H+ (R04889, EC 1.2.1.5). Catalysed by aldehyde dehydrogenase (NAD(P)+): 130254514, 130254515.
* L-Noradrenaline => 3,4-Dihydroxymandelaldehyde. L-Noradrenaline + H2O + Oxygen <=> 3,4-Dihydroxymandelaldehyde + Ammonia + Hydrogen peroxide (R02532, EC 1.4.3.4). Catalysed by monoamine oxidase: 130250547, 130260120.
* 3,4-Dihydroxymandelaldehyde <=> 3,4-Dihydroxymandelate. 3,4-Dihydroxymandelaldehyde + NAD+ + H2O <=> 3,4-Dihydroxymandelate + NADH + H+ (R04882, EC 1.2.1.5). Catalysed by aldehyde dehydrogenase (NAD(P)+): 130254514, 130254515.
* 3,4-Dihydroxymandelate <=> 3-Methoxy-4-hydroxymandelate. S-Adenosyl-L-methionine + 3,4-Dihydroxymandelate <=> S-Adenosyl-L-homocysteine + 3-Methoxy-4-hydroxymandelate (R04887, EC 2.1.1.6). Catalysed by catechol O-methyltransferase: COMT, TOMT.
* 3,4-Dihydroxymandelaldehyde <=> 3,4-Dihydroxymandelate. 3,4-Dihydroxymandelaldehyde + NADP+ + H2O <=> 3,4-Dihydroxymandelate + NADPH + H+ (R04883, EC 1.2.1.5). Catalysed by aldehyde dehydrogenase (NAD(P)+): 130254514, 130254515.
* L-Noradrenaline => L-Normetanephrine. S-Adenosyl-L-methionine + L-Noradrenaline <=> S-Adenosyl-L-homocysteine + L-Normetanephrine (R02534, EC 2.1.1.6). Catalysed by catechol O-methyltransferase: COMT, TOMT.
* L-Normetanephrine => 3-Methoxy-4-hydroxyphenylglycolaldehyde. L-Normetanephrine + H2O + Oxygen <=> 3-Methoxy-4-hydroxyphenylglycolaldehyde + Ammonia + Hydrogen peroxide (R04893, EC 1.4.3.4). Catalysed by monoamine oxidase: 130250547, 130260120.
* 3-Methoxy-4-hydroxyphenylglycolaldehyde => 3-Methoxy-4-hydroxymandelate. 3-Methoxy-4-hydroxyphenylglycolaldehyde + NAD+ + H2O <=> 3-Methoxy-4-hydroxymandelate + NADH + H+ (R04891, EC 1.2.1.5). Catalysed by aldehyde dehydrogenase (NAD(P)+): 130254514, 130254515.
* 3-Methoxy-4-hydroxyphenylglycolaldehyde => 3-Methoxy-4-hydroxymandelate. 3-Methoxy-4-hydroxyphenylglycolaldehyde + NADP+ + H2O <=> 3-Methoxy-4-hydroxymandelate + NADPH + H+ (R04892, EC 1.2.1.5). Catalysed by aldehyde dehydrogenase (NAD(P)+): 130254514, 130254515.
* L-Adrenaline => 3,4-Dihydroxymandelaldehyde. L-Adrenaline + H2O + Oxygen <=> 3,4-Dihydroxymandelaldehyde + Methylamine + Hydrogen peroxide (R02919, EC 1.4.3.4). Catalysed by monoamine oxidase: 130250547, 130260120.
* L-Adrenaline => L-Metanephrine. S-Adenosyl-L-methionine + L-Adrenaline <=> S-Adenosyl-L-homocysteine + L-Metanephrine (R02920, EC 2.1.1.6). Catalysed by catechol O-methyltransferase: COMT, TOMT.
* L-Metanephrine => 3-Methoxy-4-hydroxyphenylglycolaldehyde. L-Metanephrine + H2O + Oxygen <=> 3-Methoxy-4-hydroxyphenylglycolaldehyde + Hydrogen peroxide + Methylamine (R04894, EC 1.4.3.4). Catalysed by monoamine oxidase: 130250547, 130260120.
* 3,4-Dihydroxyphenylethyleneglycol <=> 3,4-Dihydroxymandelaldehyde. 3,4-Dihydroxyphenylethyleneglycol + NAD+ <=> 3,4-Dihydroxymandelaldehyde + NADH + H+ (R04880, EC 1.1.1.1). Catalysed by S-(hydroxymethyl)glutathione dehydrogenase / alcohol dehydrogenase: 130252889; alcohol dehydrogenase 1/7: 130252885, 130252886, 130252887, 130252888, 130252890.
* 3,4-Dihydroxyphenylethyleneglycol => 3-Methoxy-4-hydroxyphenylethyleneglycol. S-Adenosyl-L-methionine + 3,4-Dihydroxyphenylethyleneglycol <=> S-Adenosyl-L-homocysteine + 3-Methoxy-4-hydroxyphenylethyleneglycol (R04881, EC 2.1.1.6). Catalysed by catechol O-methyltransferase: COMT, TOMT.

Compounds on the reference map, across all species:
Pyruvate; Succinate; L-Tyrosine; Fumarate; Phenol; Acetoacetate; Succinate semialdehyde; 3,4-Dihydroxy-L-phenylalanine; Tyramine; Hydroquinone; Homogentisate; L-Noradrenaline; 2,5-Dihydroxybenzoate; 4-Hydroxyphenylacetate; L-Adrenaline; 4-Coumarate; Dopaquinone; 4-Maleylacetoacetate; 3,5-Diiodo-L-tyrosine; 4-Fumarylacetoacetate; 3,4-Dihydroxyphenylacetate; 3-(4-Hydroxyphenyl)pyruvate; Maleic acid; L-Dopachrome; Thyroxine; Rosmarinate; Maleylpyruvate; N-Methyltyramine; Triiodothyronine; 3-Fumarylpyruvate; 3-Iodo-L-tyrosine; 2-Oxohept-3-enedioate; 4-Chlorophenylacetate; Dopamine; 4-Hydroxyphenylacetaldehyde; (R)-3-(4-Hydroxyphenyl)lactate; 3,4-Dihydroxyphenylacetaldehyde; 3-(3,4-Dihydroxyphenyl)pyruvate; 5-Carboxy-2-oxohept-3-enedioate; 5,6-Dihydroxyindole-2-carboxylate; 5-Carboxymethyl-2-hydroxymuconate; 3-Amino-3-(4-hydroxyphenyl)propanoate; 2-Hydroxy-5-carboxymethylmuconate semialdehyde; 4-(L-Alanin-3-yl)-2-hydroxy-cis,cis-muconate 6-semialdehyde; 5-(L-Alanin-3-yl)-2-hydroxy-cis,cis-muconate 6-semialdehyde; 4-Hydroxyphenylacetyl-CoA; 2-Hydroxy-3-(4-hydroxyphenyl)propenoate; 3,4-Dihydroxyphenylethyleneglycol; 3,4-Dihydroxymandelaldehyde; 5,6-Dihydroxyindole; Indole-5,6-quinone; 3,4-Dihydroxymandelate; 3-Methoxy-4-hydroxyphenylacetaldehyde; Homovanillate; 3-Methoxy-4-hydroxyphenylglycolaldehyde; 3-Methoxy-4-hydroxymandelate; Gentisate aldehyde; 3-Methoxytyramine; L-Metanephrine; L-Normetanephrine; 3-Hydroxyphenylacetate; 3-Methoxy-4-hydroxyphenylethyleneglycol; 4-Hydroxyphenylacetylglutamic acid; p-Hydroxyphenylacetylglycine; 2-Hydroxyhepta-2,4-dienedioate; 2-Carboxy-2,3-dihydro-5,6-dihydroxyindole; 4-Hydroxyphenylethanol; Salidroside; Stizolobate; Stizolobinate; Hordenine; 2,4-Dihydroxyhept-2-enedioate; 3,4-Dihydroxyphenylpropanoate; Cysteinyldopa; Phaeomelanin; Eumelanin; 5,6-Indolequinone-2-carboxylic acid; (R)-3-(3,4-Dihydroxyphenyl)lactate

Modules complete in this genome:
* Thyroid hormone biosynthesis, tyrosine => triiodothyronine/thyroxine (M00043)
* Catecholamine biosynthesis, tyrosine => dopamine => noradrenaline => adrenaline (M00042)
* Tyrosine degradation, tyrosine => homogentisate (M00044)

Related pathways:
* Citrate cycle (TCA cycle); Phenylalanine metabolism; Phenylalanine, tyrosine and tryptophan biosynthesis; Pyruvate metabolism; Butanoate metabolism
